Hydrolases: acting on carbon-sulfur bonds (EC 3.13) in the metabolic network seed_Seed83332_1 of Mycobacterium tuberculosis (strain ATCC 25618 / H37Rv)

- S-Adenosyl-L-homocysteine hydrolase (rxn00141): S-adenosyl-L-homocysteine + H2O <=> adenosine + L-homocysteine [cytoplasm]. Genes: peg.3251. EC 3.13.2.1
